Organism: Solemya velum gill symbiont. Proteins placed by automatic annotation (unreviewed entries).

Sub-pathway: L-serine from 3-phospho-D-glycerate
Step 2 of 3: phosphoserine transaminase (EC 2.6.1.52). Genes: serC (JV46_02820, A0A0B0HBC7), serC (JV46_16200, A0A0B0HCD3)
  O-phospho-L-serine + 2-oxoglutarate = 3-phosphooxypyruvate + L-glutamate [RHEA:14329]
  4-(phosphooxy)-L-threonine + 2-oxoglutarate = (R)-3-hydroxy-2-oxo-4-phosphooxybutanoate + L-glutamate [RHEA:16573]
Step 3 of 3: phosphoserine phosphatase (EC 3.1.3.3). Genes: JV46_05880 (A0A0B0H979)
  O-phospho-D-serine + H2O = D-serine + phosphate [RHEA:24873]
  O-phospho-L-serine + H2O = L-serine + phosphate [RHEA:21208]

Pathway: L-serine biosynthesis (amino-acid biosynthesis) in Solemya velum gill symbiont.
